GMP biosynthesis in Thermococcus sibiricus MM 739

Class: Purine metabolism. Proteins placed by automatic annotation (unreviewed entries).

Sub-pathway: GMP from XMP (L-Gln route)
Step 1 of 1: GMP synthase (glutamine-hydrolyzing) (EC 6.3.5.2). Genes: guaAA (TSIB_0044, C6A0H0), guaAB (TSIB_0047, C6A0H3)
  XMP + L-glutamine + ATP + H2O = GMP + L-glutamate + AMP + diphosphate + 2 H(+) [RHEA:11680]
